Sulfoquinovose metabolism - Parasphingopyxis sp. CP4
KEGG pathway parp00566
Organism: Parasphingopyxis sp. CP4 (Prokaryotes > Bacteria > Alphaproteobacteria > Parasphingopyxis)
Genes are placed on KEGG's reference pathway by orthology. The organism may not use every step.
Only part of this genome's gene assignments is listed here.

Reactions:
  UDP-glucose => UDP-6-sulfoquinovose. UDP-glucose + Sulfite <=> UDP-6-sulfoquinovose + H2O (R05775, EC 3.13.1.1). Catalysed by UDP-sulfoquinovose synthase: HFP51_01200, HFP51_12800.
  (2R)-3-Sulfolactate <=> 3-Sulfopyruvate. (2R)-3-Sulfolactate + NAD+ <=> 3-Sulfopyruvate + NADH + H+ (R07136, EC 1.1.1.37). Catalysed by malate dehydrogenase: mdh (HFP51_08380).
